One subsystem of EMBL GEMs Soonwooa buanensis DSM 22323, a genome-scale metabolic model of Soonwooa buanensis DSM 22323: 4 reactions and 8 genes.
The model file names no subsystems; reactions are grouped by the subsystem or pathway that their identifiers have in BiGG, VMH, KEGG or MetaCyc, so a group may be only a fragment of its pathway.

1. Calcium transport via ABC system, EC 3.6.3.8
   ATP [cytosol] + H2O [cytosol] + Calcium [extracellular space] → ADP [cytosol] + Calcium [cytosol] + H+ [cytosol] + Phosphate [cytosol]
   Genes: WP_079665789.1

2. Glucose dehydrogenase (ubiquinone-8 as acceptor) (periplasm)
   Ubiquinone-8 [cytosol] + D-Glucose [periplasm] + H2O [periplasm] → Ubiquinol-8 [cytosol] + D-Gluconate [periplasm] + H+ [periplasm]
   Genes: WP_079667623.1

3. Thioredoxin reductase (NADPH), EC 1.8.1.9
   H+ + NADPH + Oxidized thioredoxin → NADP+ + Reduced thioredoxin  (cytosol)
   Genes: WP_079666187.1 or WP_079666363.1 or WP_079667826.1 or WP_079667959.1 or (WP_079666116.1 and WP_079667959.1) or (WP_079666871.1 and WP_079667959.1)

4. Thiosulfate Dehydrogenase Demethylmenaquinol 8  periplasm
   2-Demethylmenaquinol 8 [cytosol] + 2 H+ [periplasm] + Thiosulfate [periplasm] → 2-Demethylmenaquinone 8 [cytosol] + 2 H+ [cytosol] + Hydrogen sulfide [periplasm] + Sulfite [periplasm]

Subsystem: Oxidative Phosphorylation